L-threonine biosynthesis in Spirosoma fluviale

Class: Amino-acid biosynthesis. Proteins placed by automatic annotation (unreviewed entries).

Sub-pathway: L-threonine from L-aspartate
Step 1 of 5: aspartate kinase (EC 2.7.2.4). Genes: SAMN06269250_5000 (A0A286GJW0), SAMN06269250_5066 (A0A286GKC4)
  L-aspartate + ATP = 4-phospho-L-aspartate + ADP [RHEA:23776]
Step 1 of 5: aspartate kinase (EC 2.7.2.4); homoserine dehydrogenase (EC 1.1.1.3). Genes: SAMN06269250_3067 (A0A286G1M1)
  L-aspartate + ATP = 4-phospho-L-aspartate + ADP [RHEA:23776]
  L-homoserine + NAD(+) = L-aspartate 4-semialdehyde + NADH + H(+) [RHEA:15757]
  L-homoserine + NADP(+) = L-aspartate 4-semialdehyde + NADPH + H(+) [RHEA:15761]
Step 2 of 5: aspartate-semialdehyde dehydrogenase (EC 1.2.1.11). Genes: asd (SAMN06269250_5498, A0A286GML1)
  L-aspartate 4-semialdehyde + phosphate + NADP(+) = 4-phospho-L-aspartate + NADPH + H(+) [RHEA:24284]
Step 4 of 5: homoserine kinase (EC 2.7.1.39). Genes: thrB (SAMN06269250_4641, A0A286GH41)
  L-homoserine + ATP = O-phospho-L-homoserine + ADP + H(+) [RHEA:13985]
Step 5 of 5: threonine synthase (EC 4.2.3.1). Genes: SAMN06269250_5346 (A0A286GM07)
  O-phospho-L-homoserine + H2O = L-threonine + phosphate [RHEA:10840]
